L-proline degradation into L-glutamate in Glycomyces sambucus

Class: Amino-acid degradation. Proteins placed by automatic annotation (unreviewed entries).

Sub-pathway: L-glutamate from L-proline
Step 1 of 2: proline dehydrogenase (EC 1.5.5.2). Genes: SAMN05216298_2331 (A0A1G9GPB9)
  L-proline + a quinone = (S)-1-pyrroline-5-carboxylate + a quinol + H(+) [RHEA:23784]
Step 2 of 2: L-glutamate gamma-semialdehyde dehydrogenase (EC 1.2.1.88). Genes: SAMN05216298_2282 (A0A1G9GLJ8)
  L-glutamate 5-semialdehyde + NAD(+) + H2O = L-glutamate + NADH + 2 H(+) [RHEA:30235]
